GMP biosynthesis in Phlebiopsis gigantea 11061_1 CR5-6

Class: Purine metabolism. Proteins placed by automatic annotation (unreviewed entries).

Sub-pathway: GMP from XMP (L-Gln route)
Step 1 of 1: GMP synthase (glutamine-hydrolyzing) (EC 6.3.5.2). Genes: PHLGIDRAFT_110799 (A0A0C3PDS2)
  XMP + L-glutamine + ATP + H2O = GMP + L-glutamate + AMP + diphosphate + 2 H(+) [RHEA:11680]
